Pathway: Bacterial chemotaxis - Brenneria rubrifaciens
KEGG pathway brb02030
Organism: Brenneria rubrifaciens (Prokaryotes > Bacteria > Enterobacteria > Brenneria)
The steps and any description are KEGG's general ones. This genome's genes are matched to them by orthology.
Class: Cellular Processes > Cell motility

Interactions and regulation (reference wiring, genes placed by orthology):
  Key: -> activation, -| inhibition, => induced expression, =| repressed expression, --- binding, -+- dissociation, ..> indirect effect, -/- lost interaction, ... state change.
  cheA -> cheY; EH207_06735 [cheB]; EH207_06660 [cheV] (phosphorylation)
  EH207_06735 [cheB] -> EH207_00505 [mcp] group (EH207_00505 [mcp], EH207_05460 [mcp], EH207_07095 [mcp], EH207_10435 [mcp], EH207_11475 [mcp], EH207_13835 [mcp], EH207_14000 [mcp], EH207_17065 [mcp], EH207_17070 [mcp], EH207_01495 [tsr], EH207_06725 [tsr], EH207_07595 [tsr], EH207_09070 [tsr], EH207_13660 [tsr], EH207_13820 [tsr], EH207_15610 [tar]) (demethylation, inhibition)
  EH207_00505 [mcp] group -> the complex of cheW + cheA
  cheY ..> the complex of fliN + fliM + fliG
  the complex of fliN + fliM + fliG ..> the complex of motA + motB
  cheR -> EH207_00505 [mcp] group (methylation, inhibition)
  cheZ -| cheY (dephosphorylation)
  fliN -| cheY (dephosphorylation)
  D-Ribose -> rbsB
  Dipeptide -> EH207_00135 [dppA]
  Serine -> EH207_01495 [tsr] group (EH207_01495 [tsr], EH207_06725 [tsr], EH207_07595 [tsr], EH207_09070 [tsr], EH207_13660 [tsr], EH207_13820 [tsr])
  EH207_01495 [tsr] group -> the complex of cheW + cheA
  L-Aspartate -> EH207_15610 [tar]
  EH207_15610 [tar] -> the complex of cheW + cheA

Genes:
  EH207_00505: methyl-accepting chemotaxis protein [K03406]
  EH207_05460: methyl-accepting chemotaxis protein [K03406]
  EH207_07095: HAMP domain-containing protein [K03406]
  EH207_10435: methyl-accepting chemotaxis protein [K03406]
  EH207_11475: methyl-accepting chemotaxis protein [K03406]
  EH207_13835: diguanylate cyclase [K03406]
  EH207_14000: methyl-accepting chemotaxis protein [K03406]
  EH207_17065: methyl-accepting chemotaxis protein [K03406]
  EH207_17070: methyl-accepting chemotaxis protein [K03406]
  EH207_01495: HAMP domain-containing protein [K05874]
  EH207_06725: HAMP domain-containing protein [K05874]
  EH207_07595: HAMP domain-containing protein [K05874]
  EH207_09070: HAMP domain-containing protein [K05874]
  EH207_13660: HAMP domain-containing protein [K05874]
  EH207_13820: HAMP domain-containing protein [K05874]
  EH207_15610: HAMP domain-containing protein [K05875]
  rbsB (EH207_17695): ribose ABC transporter substrate-binding protein RbsB [K10439]
  EH207_00135: ABC transporter substrate-binding protein [K12368]
  cheA (EH207_06715): chemotaxis protein CheA [K03407; EC 2.7.13.3]
  cheW (EH207_06720): chemotaxis protein CheW [K03408]
  cheY (EH207_06740): chemotaxis protein CheY [K03413]
  cheZ (EH207_06745): protein phosphatase CheZ [K03414]
  EH207_06735: chemotaxis response regulator protein-glutamate methylesterase [K03412; EC 3.1.1.61, 3.5.1.44]
  EH207_06660: chemotaxis signal transduction protein CheV [K03415]
  cheR (EH207_06730): protein-glutamate O-methyltransferase CheR [K00575; EC 2.1.1.80]
  fliG (EH207_06890): flagellar motor switch protein FliG [K02410]
  fliM (EH207_06860): flagellar motor switch protein FliM [K02416]
  fliN (EH207_06855): flagellar motor switch protein FliN [K02417]
  motA (EH207_06705): flagellar motor stator protein MotA [K02556]
  motB (EH207_06710): motility protein MotB [K02557]
